PpGpp biosynthesis in Pseudonocardia petroleophila

Class: Purine metabolism. Proteins placed by automatic annotation (unreviewed entries).

Sub-pathway: ppGpp from GTP
Step 1 of 2: GTP diphosphokinase (EC 2.7.6.5). Genes: H6H00_22420 (A0A7G7MDR7)
  GTP + ATP = guanosine 3'-diphosphate 5'-triphosphate + AMP [RHEA:22088]
